Prephenate biosynthesis in Escherichia coli O157:H7

Class: Metabolic intermediate biosynthesis. Proteins placed by automatic annotation (unreviewed entries).

Sub-pathway: prephenate from chorismate
Step 1 of 1: chorismate mutase (EC 5.4.99.5); prephenate dehydrogenase (EC 1.3.1.12). Genes: tyrA (ECs_3463, Q8X9E3)
  chorismate = prephenate [RHEA:13897]
  prephenate + NAD(+) = 3-(4-hydroxyphenyl)pyruvate + CO2 + NADH [RHEA:13869]
